Organism: Aquipseudomonas ullengensis. Proteins placed by automatic annotation (unreviewed entries).

Other members. Genes: lspA (H3H51_10260, A0A7W4LLK7)

Pathway: lipoprotein biosynthesis (signal peptide cleavage) (protein modification) in Aquipseudomonas ullengensis.
